Hormone signaling - Egretta garzetta (little egret)
KEGG pathway egz04081
Organism: Egretta garzetta (little egret) (Eukaryotes > Animals > Birds > other Neoaves)
Projected from a reference pathway through KEGG orthologs, so not all of it need apply to this organism.
Only part of this genome's gene assignments is listed here.
Class: Environmental Information Processing > Signaling molecules and interaction

[Interactions and regulation (reference wiring, genes placed by orthology)]
TRH activates TRHR/104124956 [TRHR].
TRHR/104124956 [TRHR] activates GNA14 group (GNA14, GNB1, GNB3, GNB4, GNB5, GNG2, GNG4, GNG5, GNG7, GNG10, GNG12, GNG13, GNGT2, 104124721 [GNAQ], 104124382 [GNA11]).
GNA14 group activates PLCB2/PLCB4/PLCB1.
NPPA activates NPR3.
NPR3 activates GNAI2 group (GNAI2, GNAI3, GNAI1, GNAO1, GNB1, GNB3, GNB4, GNB5, GNG2, GNG4, GNG5, GNG7, GNG10, GNG12, GNG13, GNGT2).
GNAI2 group inhibits ADCY1 group (ADCY1, ADCY2, ADCY3, ADCY5, ADCY7, ADCY8, ADCY9).
ADCY1 group activates 3',5'-Cyclic AMP.
3',5'-Cyclic AMP activates PRKACB.
Urodilatin activates NPR3.
SST activates SSTR1 group (SSTR1, SSTR2, SSTR3, SSTR4, SSTR5).
SSTR1 group activates GNAI2 group.
GNRH1 activates 104122839 [GNRHR].
104122839 [GNRHR] activates GNA14 group and GNAS group (GNAS, GNB1, GNB3, GNB4, GNB5, GNG2, GNG4, GNG5, GNG7, GNG10, GNG12, GNG13, GNGT2).
GNAS group activates ADCY1 group.
UCN3 activates CRHR1/CRHR2.
CRHR1/CRHR2 activates GNA14 group, GNAI2 group and GNAS group.
GHRHR activates GNAS group.
NPPC/104126527 [NPPC] activates NPR2/104123036 [NPR2] and NPR3.
NPR2/104123036 [NPR2] activates 3',5'-Cyclic GMP.
3',5'-Cyclic GMP activates PRKG1/PRKG2.
L-Noradrenaline/L-Adrenaline activates ADRA1A/ADRA1B/ADRA1D, ADRA2A/ADRA2C and ADRB1/ADRB2/104127859 [ADRB3].
ADRB1/ADRB2/104127859 [ADRB3] activates GNAS group and GNAI2 group.
ADRA2A/ADRA2C activates GNAI2 group.
ADRA1A/ADRA1B/ADRA1D activates GNA14 group.
PRLH activates PRLHR.
PRLHR activates GNA14 group and GNAI2 group.
HCRTR2 activates GNA14 group and GNAS group.
AGT activates AGTR1 and AGTR2.
AGTR2 activates GNAI2 group.
GNAI2 group activates NOS1.
AGTR1 activates GNA14 group.
Dopamine activates DRD1/104123516 [DRD5], DRD2/DRD3/DRD4 and the complex of DRD1 + DRD2.
DRD2/DRD3/DRD4 activates GNAI2 group.
DRD1/104123516 [DRD5] activates GNAS group.
DRD1 activates GNA14 group.
DRD1 binds DRD2.
PMCH activates MCHR2.
MCHR2 activates GNA14 group and GNAI2 group.
OXT activates OXTR.
OXTR activates GNA14 group.
AVPR1B activates GNAS group.
104127594 [AVPR2] activates GNA14 group.
IGF1/IGF2 activates IGF1R.
IGF1R activates IRS1/IRS4.
IRS1/IRS4 activates PIK3CA group (PIK3CA, PIK3CD, PIK3CB, PIK3R1, PIK3R3, PIK3R2).
INS activates INSR.
INSR activates IRS1/IRS4.
GCG activates 104121956 [GCGR].
104121956 [GCGR] activates GNAS group and GNA14 group.
PENK activates OPRD1 group (OPRD1, OPRK1, OPRM1, OPRL1).
OPRD1 group activates GNA14 group and GNAI2 group.
TSHB/CGA activates TSHR.
TSHR activates GNAS group and GNA14 group.
104131083 [GH] activates GHR.
GHR activates JAK2.
JAK2 activates 104135093 [STAT5B].
beta-Endorphin activates OPRD1 group.
IAPP activates CALCR group (CALCR, RAMP1, RAMP2, RAMP3).
CALCR group activates GNAS group.
GHRL activates GHSR/104135982 [GHSR].
GHSR/104135982 [GHSR] activates GNAS group and GNA14 group.
FSHB/CGA activates 104134627 [FSHR].
104134627 [FSHR] activates GNAS group.
3',5'-Cyclic AMP activates RAPGEF3/RAPGEF4.
CGA activates LHCGR.
LHCGR activates GNAS group and GNA14 group.
alpha-Melanotropin/beta-Melanotropin/gamma-Melanotropin activates MC1R group (MC1R, MC2R, MC3R, MC4R, MC5R).
MC1R group activates GNAS group, GNAI2 group and GNA14 group.
Corticotropin activates MC1R group.
104131871 [GUCA2] activates GUCY2C.
GUCY2C activates 3',5'-Cyclic GMP.
CCK activates CCKAR.
CCKAR activates GNA14 group and GNA12 group (GNA12, GNA13, GNB1, GNB3, GNB4, GNB5, GNG2, GNG4, GNG5, GNG7, GNG10, GNG12, GNG13, GNGT2).
GNA12 group activates RHOA.
PRL activates PRLR.
PRLR activates JAK2.
JAK2 activates STAT3/104135093 [STAT5B].
Triiodothyronine activates THRB.
Glucagon-like peptide 1 activates GLP1R.
GLP1R activates GNAS group and GNA14 group.
CALCA activates CALCR.
CALCR activates GNAS group, GNAI2 group and GNA14 group.
Triiodothyronine activates ITGAV/ITGB3.
ITGAV/ITGB3 activates PLCB2/PLCB4/PLCB1 and SRC.
Thyroxine activates ITGAV/ITGB3.
Calcitonin gene-related peptide 1/Calcitonin gene-related peptide 2 activates CALCR.
Estradiol-17beta activates ESR1/ESR2 and GPER1.
GPER1 activates GNAS group.
ESR1/ESR2 activates SRC.
SRC activates PIK3CA group.
SMAD1/SMAD5/SMAD9 activates SMAD4.
PTH activates PTH1R/104127037 [PTH1R].
PTH1R/104127037 [PTH1R] activates GNA14 group and GNAS group.
PTHLH activates PTH1R/104127037 [PTH1R].
ADIPOQ activates ADIPOR1/ADIPOR2.
ADIPOR1/ADIPOR2 activates APPL1.
APPL1 activates STK11.
LEPR activates JAK2.

[Genes]
PIK3CA (104129991): phosphatidylinositol 4,5-bisphosphate 3-kinase catalytic subunit alpha isoform [K00922; EC 2.7.1.153]
PIK3CD (104133065): phosphatidylinositol 4,5-bisphosphate 3-kinase catalytic subunit delta isoform [K00922; EC 2.7.1.153]
PIK3CB (104135481): phosphatidylinositol 4,5-bisphosphate 3-kinase catalytic subunit beta isoform [K00922; EC 2.7.1.153]
DIO1 (104131488): LOW QUALITY PROTEIN: type I iodothyronine deiodinase [K01562; EC 1.21.99.4]
PIK3R1 (104124880): phosphatidylinositol 3-kinase regulatory subunit alpha isoform X1 [K02649]
PIK3R3 (104126253): phosphatidylinositol 3-kinase regulatory subunit gamma [K02649]
PIK3R2 (104135641): phosphatidylinositol 3-kinase regulatory subunit beta isoform X1 [K02649]
ADRA1A (104123528): adrenergic receptor alpha-1A [K04135]
ADRA1B (104133618): adrenergic receptor alpha-1B [K04136]
ADRA1D (104124540): adrenergic receptor alpha-1D [K04137]
ADRA2A (104130416): adrenergic receptor alpha-2A [K04138]
ADRA2C (104130208): adrenergic receptor alpha-2C [K04140]
ADRB1 (104123630): adrenergic receptor beta-1 [K04141]
ADRB2 (104133630): adrenergic receptor beta-2 [K04142]
104127859: adrenergic receptor beta-3 [K04143]
DRD1 (104133667): dopamine receptor D1 [K04144]
DRD2 (104125904): dopamine receptor D2 [K04145]
DRD3 (104126235): dopamine receptor D3 [K04146]
DRD4 (104131370): dopamine receptor D4 [K04147]
AGTR1 (104127122): type-1 angiotensin II receptor [K04166]
AGTR2 (104124280): angiotensin II receptor type 2 [K04167]
CCKAR (104123332): cholecystokinin A receptor [K04194]
MC1R (104130406): melanocortin 1 receptor [K04199]
MC2R (104132876): melanocortin 2 receptor [K04200]
MC3R (104132189): melanocortin 3 receptor [K04201]
MC4R (104123467): melanocortin 4 receptor [K04202]
MC5R (104132860): melanocortin 5 receptor [K04203]
OPRD1 (104132554): delta-type opioid receptor [K04213]
OPRK1 (104127663): kappa-type opioid receptor [K04214]
OPRM1 (104131164): mu-type opioid receptor [K04215]
OPRL1 (104125121): nociceptin receptor [K04216]
SSTR1 (104133295): somatostatin receptor 1 [K04217]
SSTR2 (104132820): somatostatin receptor 2 [K04218]
SSTR3 (104134301): somatostatin receptor 3 [K04219]
SSTR4 (104133569): somatostatin receptor 4 [K04220]
SSTR5 (104127722): somatostatin receptor 5 [K04221]
AVPR1B (104134314): arginine vasopressin receptor 1B [K04227]
104127594: arginine vasopressin receptor 2 [K04228]
OXTR (104121784): oxytocin receptor [K04229]
HCRTR2 (104126232): hypocretin (orexin) receptor 2 [K04239]
GPER1 (104128959): G-protein coupled estrogen receptor 1 [K04246]
104134627: follicle stimulating hormone receptor [K04247]
LHCGR (104134607): lutropin-choriogonadotropic hormone receptor [K04248]
TSHR (104133261): thyrotropin receptor [K04249]
104122839: gonadotropin-releasing hormone receptor [K04280]
104124956: thyrotropin-releasing hormone receptor [K04282]
TRHR (104125839): thyrotropin-releasing hormone receptor [K04282]
GHSR (104132495): growth hormone secretagogue receptor [K04284]
104135982: growth hormone secretagogue receptor [K04284]
PRLHR (104128598): prolactin-releasing peptide receptor [K04314]
PRKACB (104122904): cAMP-dependent protein kinase catalytic subunit beta isoform X1 [K04345; EC 2.7.11.11]
GNA12 (104132621): LOW QUALITY PROTEIN: guanine nucleotide-binding protein subunit alpha-12 [K04346]
GNG12 (104123920): guanine nucleotide-binding protein G(I)/G(S)/G(O) subunit gamma-12 [K04347]
RAPGEF4 (104128060): rap guanine nucleotide exchange factor 4 [K04351]
JAK2 (104135381): tyrosine-protein kinase JAK2 [K04447; EC 2.7.10.2]
SMAD4 (104134164): mothers against decapentaplegic homolog 4 [K04501]
RHOA (104126734): transforming protein RhoA [K04513]
INS (104124907): insulin [K04526]
INSR (104124372): insulin receptor [K04527; EC 2.7.10.1]
GNAO1 (104130276): guanine nucleotide-binding protein G(o) subunit alpha [K04534]
GNB1 (104134563): guanine nucleotide-binding protein G(I)/G(S)/G(T) subunit beta-1 [K04536]
GNB4 (104129995): guanine nucleotide-binding protein subunit beta-4 [K04538]
GNB5 (104130900): guanine nucleotide-binding protein subunit beta-5 [K04539]
GNG4 (104131015): guanine nucleotide-binding protein G(I)/G(S)/G(O) subunit gamma-4 [K04541]
GNG5 (104122926): guanine nucleotide-binding protein G(I)/G(S)/G(O) subunit gamma-5 [K04542]
GNG7 (104132294): guanine nucleotide-binding protein G(I)/G(S)/G(O) subunit gamma-7 [K04543]
GNG10 (104123029): guanine nucleotide-binding protein G(I)/G(S)/G(O) subunit gamma-10 [K04545]
GNG13 (104127713): guanine nucleotide-binding protein G(I)/G(S)/G(O) subunit gamma-13 [K04547]
GNGT2 (104131236): guanine nucleotide-binding protein G(I)/G(S)/G(O) subunit gamma-T2 [K04549]
CALCR (104128997): calcitonin receptor [K04576]
CRHR1 (104134576): corticotropin releasing hormone receptor 1 [K04578]
CRHR2 (104130958): corticotropin releasing hormone receptor 2 [K04579]
GLP1R (104127845): glucagon-like peptide 1 receptor [K04581]
104121956: glucagon receptor [K04583]
GHRHR (104130976): growth hormone releasing hormone receptor [K04584]
104127037: parathyroid hormone receptor 1 [K04585]
PTH1R (104127425): parathyroid hormone receptor 1 [K04585]
GNAI2 (104126738): guanine nucleotide-binding protein G(i) subunit alpha-2 [K04630]
GNAI3 (104127759): guanine nucleotide-binding protein G(k) subunit alpha [K04630]
GNAI1 (104132374): guanine nucleotide-binding protein G(i) subunit alpha-1 [K04630]
GNAS (104130645): guanine nucleotide-binding protein G(s) subunit alpha [K04632]
104124721: guanine nucleotide-binding protein G(q) subunit alpha [K04634]
104124382: guanine nucleotide-binding protein subunit alpha-11 [K04635]
GNA14 (104124722): guanine nucleotide-binding protein subunit alpha-14 [K04636]
GNA13 (104132822): guanine nucleotide-binding protein subunit alpha-13 [K04639]
AMH (104131105): anti-mullerian hormone [K04665]
BMPR1A (104135792): bone morphogenetic protein receptor type-1A isoform X1 [K04673; EC 2.7.11.30]
ACVR1 (104126443): activin receptor type-1 [K04675; EC 2.7.11.30]
SMAD1 (104130583): mothers against decapentaplegic homolog 1 [K04676]
STAT3 (104134824): LOW QUALITY PROTEIN: signal transducer and activator of transcription 3 [K04692]
MCHR2 (104135399): melanin-concentrating hormone receptor 2 [K05054]
LEPR (104123927): leptin receptor [K05062]
GHR (104121811): growth hormone receptor [K05080]
PRLR (104133847): prolactin receptor [K05081]
IGF1R (104122851): insulin-like growth factor 1 receptor [K05087; EC 2.7.10.1]
CCK (104123716): cholecystokinin [K05226]
POMC (104132024): proopiomelanocortin [K05228]
PMCH (104135581): pro-melanin-concentrating hormone [K05229]
SST (104123401): somatostatin [K05237]
OXT (104126941): oxytocin-neurophysin 1 [K05243]
FSHB (104123340): follitropin subunit beta [K05250]
TSHB (104126777): thyrotropin subunit beta [K05251]
GNRH1 (104123521): gonadotropin-releasing hormone [K05252]
TRH (104121767): thyrotropin-releasing hormone [K05253]
GHRL (104121772): ghrelin [K05254]
UCN3 (104134830): urocortin 2/3 [K05257]
GIP (104131241): gastric inhibitory polypeptide [K05258]
GCG (104128021): glucagon [K05259]
PTH (104123410): parathyroid hormone [K05261]
VIP (104131159): vasoactive intestinal peptide [K05264]
MLNR (104131624): motilin receptor [K05266]
PRLH (104123717): prolactin-releasing peptide [K05269]
104131083: growth hormone [K05438]
PRL (104125480): prolactin [K05439]
IGF1 (104135582): insulin-like growth factor I [K05459]
SRC (104132176): proto-oncogene tyrosine-protein kinase Src [K05704; EC 2.7.10.2]
104123516: D(1) dopamine receptor [K05840]
PLCB2 (104131359): 1-phosphatidylinositol 4,5-bisphosphate phosphodiesterase beta-2 [K05858; EC 3.1.4.11]
PLCB4 (104132995): 1-phosphatidylinositol 4,5-bisphosphate phosphodiesterase beta-4 isoform X1 [K05858; EC 3.1.4.11]
PLCB1 (104133001): 1-phosphatidylinositol 4,5-bisphosphate phosphodiesterase beta-1 [K05858; EC 3.1.4.11]
ITGAV (104130500): integrin alpha-V [K06487]
ITGB3 (104134605): integrin beta-3 [K06493]
THPO (104122234): thrombopoietin [K06854]
IRS4 (104133285): insulin receptor substrate 4 [K07187]
ADIPOQ (104135490): adiponectin [K07296]
ADIPOR1 (104121988): adiponectin receptor [K07297]
ADIPOR2 (104134385): adiponectin receptor [K07297]
STK11 (104127394): serine/threonine-protein kinase STK11 [K07298; EC 2.7.11.1]
PRKG1 (104125151): cGMP-dependent protein kinase 1 [K07376; EC 2.7.11.12]
GNB3 (104126600): guanine nucleotide-binding protein G(I)/G(S)/G(T) subunit beta-3 [K07825]
GNG2 (104129551): guanine nucleotide-binding protein G(I)/G(S)/G(O) subunit gamma-2 [K07826]
RAPGEF3 (104132693): Rap guanine nucleotide exchange factor 3 [K08014]
IAPP (104135127): islet amyloid polypeptide [K08039]
ADCY1 (104125965): adenylate cyclase type 1 [K08041; EC 4.6.1.1]
ADCY2 (104126191): adenylate cyclase type 2 [K08042; EC 4.6.1.1]
ADCY3 (104132021): adenylate cyclase type 3 [K08043; EC 4.6.1.1]
ADCY5 (104128107): adenylate cyclase type 5 [K08045; EC 4.6.1.1]
ADCY7 (104125176): adenylate cyclase type 7 isoform X1 [K08047; EC 4.6.1.1]
ADCY8 (104134444): adenylate cyclase type 8 [K08048; EC 4.6.1.1]
ADCY9 (104121973): adenylate cyclase type 9 [K08049; EC 4.6.1.1]
SLC16A10 (104131949): MFS transporter, MCT family, solute carrier family 16 (monocarboxylic acid transporters), member 10 [K08187]
SLC16A2 (104126073): MFS transporter, MCT family, solute carrier family 16 (monocarboxylic acid transporters), member 2 [K08231]
THRB (104126115): thyroid hormone receptor beta isoform X1 [K08362]
RAMP1 (104123256): receptor activity modifying protein 1 [K08447]
RAMP2 (104134770): receptor activity modifying protein 2 [K08448]
RAMP3 (104122937): receptor activity modifying protein 3 [K08449]
CGA (104135351): glycoprotein hormones alpha chain [K08522]
ESR1 (104131114): estrogen receptor [K08550]
ESR2 (104131664): estrogen receptor beta [K08551]
APPL1 (104126721): DCC-interacting protein 13-alpha isoform X1 [K08733]
AGT (104131062): angiotensinogen [K09821]
104135093: signal transducer and activator of transcription 5B-like [K11224]
GUCY2C (104134274): heat-stable enterotoxin receptor [K12320; EC 4.6.1.2]
104123036: atrial natriuretic peptide receptor 1-like [K12324; EC 4.6.1.2]
NPR2 (104133897): atrial natriuretic peptide receptor 2 [K12324; EC 4.6.1.2]
NPR3 (104133844): atrial natriuretic peptide clearance receptor [K12325]
CALCA (104123196): calcitonin [K12332]
NPPA (104133087): natriuretic peptide A [K12334]
104126527: natriuretic peptide C [K12336]
NPPC (104133088): natriuretic peptide C [K12336]
NOS1 (104129871): nitric oxide synthase, brain [K13240; EC 1.14.13.39]
BMPR1B (104122617): bone morphogenetic protein receptor type-1B [K13578; EC 2.7.11.30]
104131393: gastrin [K13768]
IGF2 (104124918): insulin-like growth factor II [K13769]
SLC40A1 (104130496): solute carrier family 40 (iron-regulated transporter), member 1 [K14685]
HEPH (104122398): hephaestin [K14735; EC 1.16.3.1]
HEPHL1 (104131712): hephaestin [K14735; EC 1.16.3.1]
IRS1 (104127063): insulin receptor substrate 1 [K16172]
SMAD5 (104128895): mothers against decapentaplegic homolog 5 [K16790]
SMAD9 (104131530): mothers against decapentaplegic homolog 9 [K16791]
DIO2 (104133264): LOW QUALITY PROTEIN: type II iodothyronine deiodinase [K17904; EC 1.21.99.4]
PENK (104127560): proenkephalin A [K18832]
PRKG2 (104133983): cGMP-dependent protein kinase 2 isoform X1 [K19477; EC 2.7.11.12]
PTHLH (104124221): parathyroid hormone-related hormone [K22608]
104131871: guanylate cyclase activator 2 [K25556]
